Amino acid metabolism > biosynthesis > shikimate family > phenylalanine and tyrosine > arogenate dehydratase (ADT)
Brachypodium distachyon, MapMan bin assignment (PLAZA 5.0)

Identifier: 4.1.5.2.4
Parent bin: Amino acid metabolism > biosynthesis > shikimate family > phenylalanine and tyrosine

Genes assigned to this bin (6):
LOC100839534 LOC100835471 LOC100842822 LOC100837724 LOC100829551 LOC100821339
